A KEGG organism pathway
Organism: Mycobacterium stomatepiae (Prokaryotes > Bacteria > Actinomycetota > Mycobacterium)
Projected from a reference pathway through KEGG orthologs, so not all of it need apply to this organism.

## Genes
* ppiA (MSTO_39550): peptidyl-prolyl cis-trans isomerase A (cyclophilin A) [K03767; EC 5.2.1.8]

This pathway is Viral life cycle - HIV-1 - Mycobacterium stomatepiae.
KEGG pathway msto03250
Class: Genetic Information Processing > Information processing in viruses
